Pathway: Glycerolipid metabolism - Chiloscyllium plagiosum (whitespotted bambooshark)
KEGG pathway cpla00561
Organism: Chiloscyllium plagiosum (whitespotted bambooshark) (Eukaryotes > Animals > other Vertebrates > Cartilaginous fishes)
Derived from the reference map by orthology, which does not show that the pathway is active here.
Class: Metabolism > Lipid metabolism

Triacylglycerol biosynthesis (module M00089, complete in this genome)
Step 1: sn-Glycerol 3-phosphate => 1-Acyl-sn-glycerol 3-phosphate. sn-Glycerol 3-phosphate + Acyl-CoA <=> 1-Acyl-sn-glycerol 3-phosphate + CoA (R00851, EC 2.3.1.15). Catalysed by glycerol-3-phosphate O-acyltransferase 1/2: gpam (122561244), 122543105; glycerol-3-phosphate O-acyltransferase 3/4: gpat3 (122539444), gpat4 (122543164).
Step 2: 1-Acyl-sn-glycerol 3-phosphate => Phosphatidate. Phosphatidate + CoA <=> 1-Acyl-sn-glycerol 3-phosphate + Acyl-CoA (R02241, EC 2.3.1.51). Catalysed by lysophosphatidate acyltransferase: agpat2 (122564635); lysophospholipid acyltransferase 1/2: 122563613, mboat1 (122564375), 122541510; lysophosphatidic acid acyltransferase / lysophosphatidylinositol acyltransferase: agpat3 (122555437), agpat4 (122552976); lysophosphatidiate acyltransferase: agpat5 (122541960).
Step 3: Phosphatidate => 1,2-Diacyl-sn-glycerol. Phosphatidate + H2O <=> 1,2-Diacyl-sn-glycerol + Orthophosphate (R02239, EC 3.1.3.4). Catalysed by phospholipid phosphatase: plpp3 (122554305), plpp1a (122549242), 122565378, 122552203; phosphatidate phosphatase LPIN: lpin1a (122548596), lpin2 (122549467), 122559963; diacylglycerol diphosphate phosphatase / phosphatidate phosphatase: plpp4 (122561181), 122543031.
Step 4: 1,2-Diacyl-sn-glycerol => Triacylglycerol. Triacylglycerol + CoA <=> 1,2-Diacyl-sn-glycerol + Acyl-CoA (R02251, EC 2.3.1.20). Catalysed by diacylglycerol O-acyltransferase 1: 122550344, 122558555; diacylglycerol O-acyltransferase 2: 122547839, dgat2 (122550950).

Acylglycerol degradation (module M00098, complete in this genome)
Step 1: Triacylglycerol => 1,2-Diacyl-sn-glycerol. Triacylglycerol + H2O <=> 1,2-Diacyl-sn-glycerol + Fatty acid (R02250, EC 3.1.1.3). Catalysed by bile salt-stimulated lipase: 122564997; patatin-like phospholipase domain-containing protein 3: pnpla3 (122559550); pancreatic triacylglycerol lipase: 122560974, 122561268; patatin-like phospholipase domain-containing protein 2: pnpla2 (122557934); hepatic triacylglycerol lipase: lipca (122541014); endothelial lipase: 122564440.
Step 2: 1,2-Diacyl-sn-glycerol => 1-Acylglycerol. 1,2-Diacyl-sn-glycerol + H2O <=> 1-Acylglycerol + Fatty acid (R02687, EC 3.1.1.3). Catalysed by bile salt-stimulated lipase: 122564997; patatin-like phospholipase domain-containing protein 3: pnpla3; pancreatic triacylglycerol lipase: 122560974, 122561268; patatin-like phospholipase domain-containing protein 2: pnpla2; hepatic triacylglycerol lipase: lipca; endothelial lipase: 122564440.
Step 3: 1-Acylglycerol => Glycerol. 1-Acylglycerol + H2O <=> Glycerol + Fatty acid (R01351, EC 3.1.1.23). Catalysed by acylglycerol lipase: 122558808, mgll (122558809), 122559236; abhydrolase domain-containing protein 16A: 122541573.

Further reactions
- Glycerol => sn-Glycerol 3-phosphate. ATP + Glycerol <=> ADP + sn-Glycerol 3-phosphate (R00847, EC 2.7.1.30). Catalysed by glycerol kinase: gk (122555077).
- 1-Acylglycerol => 1-Acyl-sn-glycerol 3-phosphate. ATP + 1-Acylglycerol <=> ADP + 1-Acyl-sn-glycerol 3-phosphate (R02757, EC 2.7.1.94). Catalysed by acylglycerol kinase: agk (122559607).
- 1-Acylglycerol => 1,2-Diacyl-sn-glycerol. Acyl-CoA + 1-Acylglycerol <=> CoA + 1,2-Diacyl-sn-glycerol (R03755, EC 2.3.1.22). Catalysed by 2-acylglycerol O-acyltransferase 2: 122544329, mogat2 (122550951); 2-acylglycerol O-acyltransferase 1: 122555851.
- 1,2-Diacyl-sn-glycerol => Phosphatidate. ATP + 1,2-Diacyl-sn-glycerol <=> ADP + Phosphatidate (R02240, EC 2.7.1.107). Catalysed by diacylglycerol kinase (ATP): dgkd (122555774), dgke (122562366), dgkq (122539562), dgkb (122549795), si:dkey-172j4.3 (122557073), dgkg (122551298), dgkh (122551880), dgki (122559469).
- Digalactosyl-diacylglycerol => 1,2-Diacyl-3-beta-D-galactosyl-sn-glycerol. Digalactosyl-diacylglycerol + H2O <=> 1,2-Diacyl-3-beta-D-galactosyl-sn-glycerol + D-Galactose (R04470, EC 3.2.1.22). Catalysed by alpha-galactosidase: gla (122557532).
- Triacylglycerol => Fatty acid + 1,2-Diacyl-sn-glycerol. Glycerol + Fatty acid <=> Triacylglycerol (R01350, EC 3.1.1.34). Catalysed by lipoprotein lipase: 122565148, 122565534.
- 1-Acylglycerol => 1,2-Diacyl-sn-glycerol. 2,3-Dehydroacyl-CoA + 1-Acylglycerol <=> CoA + 1,2-Diacyl-sn-glycerol (R03756, EC 2.3.1.22). Catalysed by 2-acylglycerol O-acyltransferase 2: 122544329, mogat2; 2-acylglycerol O-acyltransferase 1: 122555851.
- Glycerone => Glycerone phosphate. ATP + Glycerone <=> ADP + Glycerone phosphate (R01011, EC 2.7.1.29). Catalysed by triose/dihydroxyacetone kinase / FAD-AMP lyase (cyclizing): tkfc (122557916).
- Glycerol <=> D-Glyceraldehyde. Glycerol + NAD+ <=> D-Glyceraldehyde + NADH + H+ (R01036, EC 1.1.1.21). Catalysed by aldehyde reductase: 122559454.
- D-Glyceraldehyde <=> D-Glycerate. D-Glyceraldehyde + NAD+ + H2O <=> D-Glycerate + NADH + H+ (R01752, EC 1.2.1.3). Catalysed by aldehyde dehydrogenase (NAD+): 122562400, 122563925, 122563929, aldh16a1 (122542182); aldehyde dehydrogenase family 9 member A1: 122554585; aldehyde dehydrogenase family 7 member A1: aldh7a1 (122560822).
- D-Glycerate => 2-Phospho-D-glycerate. D-Glycerate + ATP <=> 2-Phospho-D-glycerate + ADP (R08572, EC 2.7.1.165). Catalysed by glycerate 2-kinase: glyctk (122558847).
- Glycerol <=> D-Glyceraldehyde. Glycerol + NADP+ <=> D-Glyceraldehyde + NADPH + H+ (R01041, EC 1.1.1.2, 1.1.1.21). Catalysed by alcohol dehydrogenase (NADP+): akr1a1b (122554306), akr1a1a (122548885); aldehyde reductase: 122559454.

Compounds on the reference map, across all species
UDP-glucose; Acyl-CoA; sn-Glycerol 3-phosphate; D-Glucose 1-phosphate; Glycerone phosphate; Glycerol; Fatty acid; Acyl-[acyl-carrier protein]; Glycerone; 3-Phospho-D-glycerate; D-Glycerate; Phosphatidate; Triacylglycerol; D-Glyceraldehyde; 2-Phospho-D-glycerate; 1,2-Diacyl-sn-glycerol; 1-Acyl-sn-glycerol 3-phosphate; 3-Hydroxypropanal; 1-Acylglycerol; Acyl phosphate; Propane-1,3-diol; 1,2-Diacyl-3-beta-D-galactosyl-sn-glycerol; 3-D-Glucosyl-1,2-diacylglycerol; 2-Acyl-3-O-(beta-D-galactosyl)-sn-glycerol; 1,2-Diacyl-3-[3-(alpha-D-N-acetylneuraminyl)-beta-D-galactosyl]-sn-glycerol; 3-beta-D-Galactosyl-sn-glycerol; Digalactosyl-diacylglycerol; Acyl1-monogalactosyl-diacylglycerol; Diglucosyldiacylglycerol; Glycerophosphoglycoglycerolipid; Lipoteichoic acid; 1,2-Diacyl-3-alpha-D-glucosyl-sn-glycerol; alpha-Kojibiosyldiacylglycerol; UDP-6-sulfoquinovose; Sulfoquinovosyldiacylglycerol; Glycerophosphoglycoglycerolipid; Lipoteichoic acid; 1,2-Diacyl-3-O-[beta-D-galactosyl-(1->6)-beta-D-galactosyl]-sn-glycerol

Modules complete in this genome
- Acylglycerol degradation (M00098)
- Triacylglycerol biosynthesis (M00089)

Related pathways
- Glycolysis / Gluconeogenesis; Fatty acid degradation; Glycerophospholipid metabolism
